AMP biosynthesis via salvage pathway in Paramagnetospirillum caucaseum

Class: Purine metabolism. Proteins placed by automatic annotation (unreviewed entries).

Sub-pathway: AMP from ADP
Step 1 of 1: adenylate kinase (EC 2.7.4.3). Genes: adk (H261_05989, M2YD66)
  AMP + ATP = 2 ADP [RHEA:12973]

Sub-pathway: AMP from adenine
Step 1 of 1: adenine phosphoribosyltransferase (EC 2.4.2.7). Genes: apt (H261_15907, M3A803)
  AMP + diphosphate = 5-phospho-alpha-D-ribose 1-diphosphate + adenine [RHEA:16609]
